Carbohydrate-active enzymes of one genome, by CAZy family (locus or protein name [GenBank protein]).
Glycoside Hydrolases (GH) in 20 proteins; GlycosylTransferases (GT) in 21 proteins; Carbohydrate Esterases (CE) in 4 proteins; Carbohydrate-Binding Modules (CBM) in 5 proteins

GH3 (1): KAB02_00526 (NagZ) [AOX72262.1]
GH23 (6): KAB02_02859 [AOX74565.1]; KAB02_03905 [AOX75572.1]; KAB02_00217 [AOX71963.1]; KAB02_03092 [AOX74796.1]; KAB02_03089 [AOX74793.1]; KAB02_03421 [AOX75104.1]
GH23+CBM50+CBM50+CBM50+CBM50+CBM50+CBM50+CBM50+CBM50 (1): KAB02_01237 (MltD) [AOX72957.1]
GH25 (1): KAB02_00226 (AcM) [AOX71972.1]
GH103 (2): KAB02_02588 [AOX74298.1]; KAB02_00029 (MltB) [AOX71787.1]
GH108 (6): KAB02_03063 [AOX74768.1]; KAB02_02629 [AOX74336.1]; KAB02_02237 [AOX73952.1]; KAB02_02848 [AOX74554.1]; KAB02_01212 [AOX72932.1]; KAB02_01332 [AOX73049.1]
GHnc (2): KAB02_02945 [AOX74650.1]; KAB02_02589 [AOX74299.1]
GT2 (7): KAB02_01047 (PgaC) [AOX72767.1]; KAB02_02498 [AOX74213.1]; KAB02_02427 [AOX74142.1]; KAB02_03009 [AOX74714.1]; KAB02_00546 [AOX72282.1]; KAB02_02834 [AOX74540.1]; KAB02_03343 [AOX75037.1]
GT4 (4): KAB02_00098 [AOX71851.1]; KAB02_00528 (MgtA) [AOX72264.1]; KAB02_00464 (CotsA) [AOX72200.1]; KAB02_03342 [AOX75036.1]
GT19 (1): KAB02_01791 (LpxB) [AOX73506.1]
GT20 (1): KAB02_00807 (OtsA) [AOX72534.1]
GT25 (1): KAB02_03340 [AOX75034.1]
GT28 (1): KAB02_03739 [AOX75411.1]
GT30 (1): KAB02_03714 (KdtA) [AOX75386.1]
GT51 (3): KAB02_02552 [AOX74263.1]; KAB02_01097 (PbpF) [AOX72817.1]; KAB02_03594 [AOX75273.1]
GT119 (2): KAB02_02587 (FtsW) [AOX74297.1]; KAB02_00281 (FtsW) [AOX72027.1]
CE4 (2): KAB02_02428 [AOX74143.1]; KAB02_03753 [AOX75425.1]
CE4+GH153 (1): KAB02_01046 (PgaB) [AOX72766.1]
CE11 (1): KAB02_03733 (LpxC) [AOX75405.1]
CBM50 (4): KAB02_00824 [AOX72551.1]; KAB02_02778 (NlpD) [AOX74484.1]; KAB02_00203 [AOX71954.1]; KAB02_03766 [AOX75438.1]

Together, these records describe Acinetobacter baumannii KAB02.